EMBL GEMs cyanobacterium PCC 7702: Transport
Organism: cyanobacterium PCC 7702
45 reactions and 34 genes.
The model file names no subsystems; reactions are grouped by the subsystem or pathway that their identifiers have in BiGG, VMH, KEGG or MetaCyc, so a group may be only a fragment of its pathway.

reaction | equation | compartment | EC | gene rule | PMID
4HTHRtex: 4-hydroxy-L-threonine transport | 4-Hydroxy-L-threonine [extracellular space] <=> 4-Hydroxy-L-threonine [periplasm] | several | - | - | -
ARBt2r: L-arabinose transport via proton symport | L-Arabinose [extracellular space] + H+ [extracellular space] <=> L-Arabinose [cytosol] + H+ [cytosol] | several | - | - | -
ASNt2r: L asparagine reversible transport via proton symport | L-Asparagine [extracellular space] + H+ [extracellular space] <=> L-Asparagine [cytosol] + H+ [cytosol] | several | - | - | -
BUTSabc: Butanesulfonate transport via ABC system | ATP [cytosol] + H2O [cytosol] + Butanesulfonate [extracellular space] => ADP [cytosol] + H+ [cytosol] + Phosphate [cytosol] + Butanesulfonate [cytosol] | several | - | - | -
CA2abc1: Calcium efflux  via ABC system | ATP [cytosol] + Calcium [cytosol] + H2O [cytosol] => ADP [cytosol] + H+ [cytosol] + Phosphate [cytosol] + Calcium [extracellular space] | several | 3.6.3, 3.6.3.8 | WP_017323211.1 | -
CD2abc1: Cadmium transport out via ABC system | ATP [cytosol] + Cadmium [cytosol] + H2O [cytosol] => ADP [cytosol] + H+ [cytosol] + Phosphate [cytosol] + Cadmium [extracellular space] | several | 3.6.3.46 | WP_017322343.1 | -
CD2t4: Cadminum transport out via antiport | Cadmium [cytosol] + H+ [extracellular space] + Potassium [extracellular space] => H+ [cytosol] + Potassium [cytosol] + Cadmium [extracellular space] | several | - | WP_017320185.1 | -
CHLabc: Choline transport via ABC system | ATP [cytosol] + H2O [cytosol] + Choline [extracellular space] => ADP [cytosol] + Choline [cytosol] + H+ [cytosol] + Phosphate [cytosol] | several | - | WP_017322153.1 and WP_017322154.1 | -
CITt12: Citrate transport in via Ni complex | Citrate [extracellular space] + H+ [extracellular space] + Nickel [extracellular space] => Citrate [cytosol] + H+ [cytosol] + Nickel [cytosol] | several | - | - | -
Cut1: Copper export via ATPase | ATP [cytosol] + Cu2+ [cytosol] + H2O [cytosol] => ADP [cytosol] + H+ [cytosol] + Phosphate [cytosol] + Cu2+ [extracellular space] | several | 3.6.3.4 | WP_017320603.1 or WP_017322343.1 | -
DDCAt2pp: Dodecanoate transport via proton symport | Dodecanoate (n-C12:0) [periplasm] + H+ [periplasm] => Dodecanoate (n-C12:0) [cytosol] + H+ [cytosol] | several | - | - | -
DHAt: Dihydroxyacetone transport via facilitated diffusion | Dihydroxyacetone [extracellular space] <=> Dihydroxyacetone [cytosol] | several | - | - | -
ETHSabc: Ethanesulfonate transport via ABC system | ATP [cytosol] + H2O [cytosol] + Ethanesulfonate [extracellular space] => ADP [cytosol] + H+ [cytosol] + Phosphate [cytosol] + Ethanesulfonate [cytosol] | several | - | - | -
FE2abc: Iron (II) transport via ABC system | ATP [cytosol] + H2O [cytosol] + Fe2+ [extracellular space] => ADP [cytosol] + Fe2+ [cytosol] + H+ [cytosol] + Phosphate [cytosol] | several | - | WP_017322974.1 | -
GALTpts: Galactitol transport via PEP:Pyr PTS | Phosphoenolpyruvate [cytosol] + Galactitol [extracellular space] => Galactitol 1-phosphate [cytosol] + Pyruvate [cytosol] | several | - | - | -
GLCabc: D-glucose transport via ABC system | ATP [cytosol] + H2O [cytosol] + D-Glucose [extracellular space] => ADP [cytosol] + D-Glucose [cytosol] + H+ [cytosol] + Phosphate [cytosol] | several | 3.6.3.17 | WP_017323460.1 and WP_017323461.1 and WP_026101774.1 | -
GLYabcpp: Glycine transport via ABC system | ATP [cytosol] + H2O [cytosol] + Glycine [periplasm] => ADP [cytosol] + Glycine [cytosol] + H+ [cytosol] + Phosphate [cytosol] | several | - | (WP_017321305.1 and WP_017321307.1 and WP_017321308.1 and WP_026101504.1) or (WP_017320901.1 and WP_017322010.1 and WP_017322011.1 and WP_017322220.1 and WP_017323452.1) | -
GLYBabc: Glycine betaine transport via ABC system | ATP [cytosol] + H2O [cytosol] + Glycine betaine [extracellular space] => ADP [cytosol] + Glycine betaine [cytosol] + H+ [cytosol] + Phosphate [cytosol] | several | - | WP_017322153.1 and WP_017322154.1 | -
GLYBt2r: Glycine betaine transport via proton symport, reversible | Glycine betaine [extracellular space] + H+ [extracellular space] <=> Glycine betaine [cytosol] + H+ [cytosol] | several | - | - | -
HDCAt2pp: Hexadecanoate transport via proton symport | H+ [periplasm] + Hexadecanoate (n-C16:0) [periplasm] => H+ [cytosol] + Hexadecanoate (n-C16:0) [cytosol] | several | - | WP_081598496.1 | -
INSTt2: Inositol transport in via proton symport | H+ [extracellular space] + Myo-Inositol [extracellular space] <=> H+ [cytosol] + Myo-Inositol [cytosol] | several | - | - | -
ISTNTabc: Isethionate transport via ABC system | ATP [cytosol] + H2O [cytosol] + Isethionate [extracellular space] => ADP [cytosol] + H+ [cytosol] + Phosphate [cytosol] + Isethionate [cytosol] | several | - | - | -
MALTabc: Maltose transport via ABC system | ATP [cytosol] + H2O [cytosol] + Maltose [extracellular space] => ADP [cytosol] + H+ [cytosol] + Maltose [cytosol] + Phosphate [cytosol] | several | 3.6.3.19 | WP_017323460.1 and WP_017323461.1 and WP_026101774.1 | -
MALTHPabc | ATP [cytosol] + H2O [cytosol] + Maltoheptaose [extracellular space] => ADP [cytosol] + H+ [cytosol] + Maltoheptaose [cytosol] + Phosphate [cytosol] | several | - | WP_017323460.1 and WP_017323461.1 and WP_026101774.1 | -
MGt5: Magnesium transport in/out via permease (no H+) | Magnesium [extracellular space] => Magnesium [cytosol] | several | - | WP_017320047.1 or WP_017321394.1 | -
NH4tpp_1: Ammonia ireversible transport (periplasm) | H+ [periplasm] + Ammonium [periplasm] => H+ [cytosol] + Ammonium [cytosol] | several | - | WP_017323110.1 | -
OAO5t3pp: O-antigen unit (O5) translocase | H+ [periplasm] + Undecaprenyl diphosphate galactose-rhamnose-mannose-abequose-acetyl [cytosol] => H+ [cytosol] + Undecaprenyl diphosphate galactose-rhamnose-mannose-abequose-acetyl [periplasm] | several | - | - | -
OAO5t3ex: O-antigen unit (O5) translocase | Undecaprenyl diphosphate galactose-rhamnose-mannose-abequose-acetyl [periplasm] => Undecaprenyl diphosphate galactose-rhamnose-mannose-abequose-acetyl [extracellular space] | several | - | - | -
OCDCAt2pp: Octadecanoate transport via proton symport | H+ [periplasm] + Octadecanoate (n-C18:0) [periplasm] => H+ [cytosol] + Octadecanoate (n-C18:0) [cytosol] | several | - | - | -
OCDCEAt2pp: Octadecenoate transport via proton symport | H+ [periplasm] + Octadecenoate (n-C18:1) [periplasm] => H+ [cytosol] + Octadecenoate (n-C18:1) [cytosol] | several | - | - | -
PIabc: Phosphate transport via ABC system | ATP [cytosol] + H2O [cytosol] + Phosphate [extracellular space] => ADP [cytosol] + H+ [cytosol] + 2 Phosphate [cytosol] | several | 3.6.3.27 | WP_017321062.1 | -
PROabc: L-proline transport via ABC system | ATP [cytosol] + H2O [cytosol] + L-Proline [extracellular space] => ADP [cytosol] + H+ [cytosol] + Phosphate [cytosol] + L-Proline [cytosol] | several | - | WP_017322153.1 and WP_017322154.1 | -
PTRCabc: Putrescine transport via ABC system | ATP [cytosol] + H2O [cytosol] + Putrescine [extracellular space] => ADP [cytosol] + H+ [cytosol] + Phosphate [cytosol] + Putrescine [cytosol] | several | 3.6.3.31 | (WP_017319957.1 and WP_017322081.1 and WP_017322520.1 and WP_026101349.1) or (WP_017319957.1 and WP_017322081.1 and WP_017323387.1 and WP_026101350.1) | -
RIBabc: D-ribose transport via ABC system | ATP [cytosol] + H2O [cytosol] + D-Ribose [extracellular space] => ADP [cytosol] + H+ [cytosol] + Phosphate [cytosol] + D-Ribose [cytosol] | several | 3.6.3.17 | WP_017323460.1 and WP_017323461.1 and WP_026101774.1 | -
SERabcpp: L-serine transport via ABC system (periplasm) | ATP [cytosol] + H2O [cytosol] + L-Serine [periplasm] => ADP [cytosol] + H+ [cytosol] + Phosphate [cytosol] + L-Serine [cytosol] | several | - | WP_017320901.1 and WP_017322010.1 and WP_017322011.1 and WP_017322220.1 and WP_017323452.1 | -
SO4t2: Sulfate transport in via proton symport | H+ [extracellular space] + Sulfate [extracellular space] => H+ [cytosol] + Sulfate [cytosol] | several | - | WP_017320138.1 | -
SPMDabc: Spermidine transport via ABC system | ATP [cytosol] + H2O [cytosol] + Spermidine [extracellular space] => ADP [cytosol] + H+ [cytosol] + Phosphate [cytosol] + Spermidine [cytosol] | several | 3.6.3.31 | WP_017319957.1 and WP_017322081.1 and WP_017322520.1 and WP_026101349.1 | -
St: Sulfur diffusion | Sulfur [extracellular space] <=> Sulfur [cytosol] | several | - | none (spontaneous) | -
SULAabc: Sulfoacetate transport via ABC system | ATP [cytosol] + H2O [cytosol] + Sulfoacetate [extracellular space] => ADP [cytosol] + H+ [cytosol] + Phosphate [cytosol] + Sulfoacetate [cytosol] | several | - | - | -
TREabc: Trehalose  transport via ABC system | ATP [cytosol] + H2O [cytosol] + Trehalose [extracellular space] => ADP [cytosol] + H+ [cytosol] + Phosphate [cytosol] + Trehalose [cytosol] | several | - | WP_017323460.1 and WP_017323461.1 and WP_026101774.1 | -
TTDCAt2pp: Tetradecanoate transport via proton symport | H+ [periplasm] + Tetradecanoate (n-C14:0) [periplasm] => H+ [cytosol] + Tetradecanoate (n-C14:0) [cytosol] | several | - | - | -
XYLabc: D-xylose transport via ABC system | ATP [cytosol] + H2O [cytosol] + D-Xylose [extracellular space] => ADP [cytosol] + H+ [cytosol] + Phosphate [cytosol] + D-Xylose [cytosol] | several | - | WP_017323460.1 and WP_017323461.1 and WP_026101774.1 | -
ZN2t4: Zinc transport out via antiport | Zinc [cytosol] + H+ [extracellular space] + Potassium [extracellular space] => H+ [cytosol] + Potassium [cytosol] + Zinc [extracellular space] | several | - | WP_017320185.1 | -
COabc: Cobalt transport via ABC system | ATP [cytosol] + H2O [cytosol] + Co2+ [extracellular space] => ADP [cytosol] + Co2+ [cytosol] + H+ [cytosol] + Phosphate [cytosol] | several | - | WP_017322170.1 and WP_017322171.1 and WP_017322172.1 | -
COBALTt5: Cobalt (Co+2) transport via diffusion (extracellular to cytoplasm) | Co2+ [cytosol] <=> Co2+ [extracellular space] | several | - | WP_017320047.1 | -

Genes: WP_017323211.1, WP_017322343.1, WP_017320185.1, WP_017322153.1, WP_017322154.1, WP_017322170.1, WP_017322171.1, WP_017322172.1, WP_017320047.1, WP_017320603.1, WP_017322974.1, WP_017323460.1, WP_017323461.1, WP_026101774.1, WP_017321305.1, WP_017321307.1, WP_017321308.1, WP_026101504.1, WP_017320901.1, WP_017322010.1, WP_017322011.1, WP_017322220.1, WP_017323452.1, WP_081598496.1, WP_017321394.1, WP_017323110.1, WP_017321062.1, WP_017319957.1, WP_017322081.1, WP_017322520.1, WP_026101349.1, WP_017323387.1, WP_026101350.1, WP_017320138.1